Tetrahydrofolate biosynthesis in Pelomicrobium methylotrophicum

Class: Cofactor biosynthesis. Proteins placed by automatic annotation (unreviewed entries).

Sub-pathway: 7,8-dihydrofolate from 2-amino-4-hydroxy-6-hydroxymethyl-7,8-dihydropteridine diphosphate and 4-aminobenzoate
Step 1 of 2: dihydropteroate synthase (EC 2.5.1.15). Genes: folP (FR698_10580, A0A5C7ETP9)
  (7,8-dihydropterin-6-yl)methyl diphosphate + 4-aminobenzoate = 7,8-dihydropteroate + diphosphate [RHEA:19949]
Step 2 of 2: tetrahydrofolate synthase (EC 6.3.2.17); dihydrofolate synthase (EC 6.3.2.12). Genes: folC (FR698_03800, A0A5C7EMA9)
  (6S)-5,6,7,8-tetrahydrofolyl-(gamma-L-Glu)(n) + L-glutamate + ATP = (6S)-5,6,7,8-tetrahydrofolyl-(gamma-L-Glu)(n+1) + ADP + phosphate + H(+) [RHEA:10580]
  7,8-dihydropteroate + L-glutamate + ATP = 7,8-dihydrofolate + ADP + phosphate + H(+) [RHEA:23584]
  (6R)-5,10-methylenetetrahydrofolyl-(gamma-L-Glu)(n) + L-glutamate + ATP = (6R)-5,10-methylenetetrahydrofolyl-(gamma-L-Glu)(n+1) + ADP + phosphate + H(+) [RHEA:51912]
  10-formyltetrahydrofolyl-(gamma-L-Glu)(n) + L-glutamate + ATP = 10-formyltetrahydrofolyl-(gamma-L-Glu)(n+1) + ADP + phosphate + H(+) [RHEA:51904]

Sub-pathway: 5,6,7,8-tetrahydrofolate from 7,8-dihydrofolate
Step 1 of 1: dihydrofolate reductase (EC 1.5.1.3). Genes: FR698_03905 (A0A5C7EMP8)
  (6S)-5,6,7,8-tetrahydrofolate + NADP(+) = 7,8-dihydrofolate + NADPH + H(+) [RHEA:15009]

Not placed at a step:
Other members. Genes: folK (FR698_10125, A0A5C7EGR8)
